Organism: Actinidia chinensis
Source: MapMan bin assignment (PLAZA 5.0)

Genes assigned to this bin (1):
- Actinidia05611

MapMan bin: RNA biosynthesis > RNA polymerase II-dependent transcription > transcription elongation > PAF1C transcription initiation and elongation complex > component VIP5/RTF1
Identifier: 15.3.5.1.3
Parent bin: RNA biosynthesis > RNA polymerase II-dependent transcription > transcription elongation > PAF1C transcription initiation and elongation complex
